Organism: Chlamydomonas reinhardtii
Source: MapMan bin assignment (PLAZA 5.0)

Alpha-type carbonic anhydrase (3):
- CHLRE_04g223100v5 (uncharacterized protein)
- CHLRE_04g223050v5 (uncharacterized protein)
- CHLRE_09g415700v5 (uncharacterized protein)

Beta-type carbonic anhydrase (5):
- CHLRE_05g248400v5 (uncharacterized protein)
- CHLRE_05g248450v5 (uncharacterized protein)
- CHLRE_09g405750v5 (uncharacterized protein)
- CHLRE_12g485050v5 (uncharacterized protein)
- CHLRE_13g607350v5 (uncharacterized protein)

MapMan bin: Photosynthesis > carbon dioxide-bicarbonate interconversion
Identifier: 1.5
Parent bin: Photosynthesis
Child terms with annotated genes: Photosynthesis > carbon dioxide-bicarbonate interconversion > alpha-type carbonic anhydrase (3); Photosynthesis > carbon dioxide-bicarbonate interconversion > beta-type carbonic anhydrase (5)
